Pathway: Folate biosynthesis - Ostrinia nubilalis (European corn borer)
KEGG pathway onu00790
Organism: Ostrinia nubilalis (European corn borer) (Eukaryotes > Animals > Insects > Lepidoptera)
The steps and any description are KEGG's general ones. This genome's genes are matched to them by orthology.
Class: Metabolism > Metabolism of cofactors and vitamins

[Tetrahydrobiopterin biosynthesis, GTP => BH4 (module M00842, complete in this genome)]
Step 1: GTP => Formamidopyrimidine nucleoside triphosphate. GTP + H2O <=> Formamidopyrimidine nucleoside triphosphate (R00428, EC 3.5.4.16). Catalysed by GTP cyclohydrolase IA: Pu (135084676).
Step 2: Formamidopyrimidine nucleoside triphosphate => 2,5-Diaminopyrimidine nucleoside triphosphate. Formamidopyrimidine nucleoside triphosphate + H2O <=> 2,5-Diaminopyrimidine nucleoside triphosphate + Formate (R05046, EC 3.5.4.16). Catalysed by GTP cyclohydrolase IA: Pu.
Step 3: 2,5-Diaminopyrimidine nucleoside triphosphate <=> 2,5-Diamino-6-(5'-triphosphoryl-3',4'-trihydroxy-2'-oxopentyl)-amino-4-oxopyrimidine (R05048, EC 3.5.4.16). Catalysed by GTP cyclohydrolase IA: Pu.
Step 4: 2,5-Diamino-6-(5'-triphosphoryl-3',4'-trihydroxy-2'-oxopentyl)-amino-4-oxopyrimidine => 7,8-Dihydroneopterin 3'-triphosphate. 7,8-Dihydroneopterin 3'-triphosphate + H2O <=> 2,5-Diamino-6-(5'-triphosphoryl-3',4'-trihydroxy-2'-oxopentyl)-amino-4-oxopyrimidine (R04639, EC 3.5.4.16). Catalysed by GTP cyclohydrolase IA: Pu.
Step 5: 7,8-Dihydroneopterin 3'-triphosphate => 6-Pyruvoyltetrahydropterin. 7,8-Dihydroneopterin 3'-triphosphate <=> 6-Pyruvoyltetrahydropterin + Triphosphate (R04286, EC 4.2.3.12). Catalysed by 6-pyruvoyltetrahydropterin/6-carboxytetrahydropterin synthase: purple (135073291).
Step 6: 6-Pyruvoyltetrahydropterin => Tetrahydrobiopterin. Tetrahydrobiopterin + 2 NADP+ <=> 6-Pyruvoyltetrahydropterin + 2 NADPH + 2 H+ (R08208, EC 1.1.1.153). Catalysed by sepiapterin reductase: Sptr (135078984).

[Tetrahydrofolate biosynthesis, GTP => THF (module M00126, partly present)]
Step 1: GTP => Formamidopyrimidine nucleoside triphosphate. Reaction R00428 (Pu), as in step 1 of module M00842.
Step 2: Formamidopyrimidine nucleoside triphosphate => 2,5-Diaminopyrimidine nucleoside triphosphate. Reaction R05046 (Pu), as in step 2 of module M00842.
Step 3: 2,5-Diaminopyrimidine nucleoside triphosphate => 2,5-Diamino-6-(5'-triphosphoryl-3',4'-trihydroxy-2'-oxopentyl)-amino-4-oxopyrimidine. Reaction R05048 (Pu), as in step 3 of module M00842.
Step 4: 2,5-Diamino-6-(5'-triphosphoryl-3',4'-trihydroxy-2'-oxopentyl)-amino-4-oxopyrimidine => 7,8-Dihydroneopterin 3'-triphosphate. Reaction R04639 (Pu), as in step 4 of module M00842.
Step 5: 7,8-Dihydroneopterin 3'-triphosphate => Dihydroneopterin phosphate. Reaction R04638. No gene is listed for this step.
Step 6: Dihydroneopterin phosphate => 7,8-Dihydroneopterin. Reaction R04621. No gene is listed for this step.
* Alternative to steps 5-6: 7,8-Dihydroneopterin 3'-triphosphate => 7,8-Dihydroneopterin. 7,8-Dihydroneopterin 3'-triphosphate + 3 H2O <=> 7,8-Dihydroneopterin + 3 Orthophosphate (R04620, EC 3.1.3.1). Catalysed by alkaline phosphatase: 135075307, 135075308, 135076113, 135076483, Alp12 (135078127), 135079043, 135079045, 135079046, 135079047, 135079048.
Step 7: 7,8-Dihydroneopterin => 6-(Hydroxymethyl)-7,8-dihydropterin. Reaction R03504. No gene is listed for this step.
Step 8: 6-(Hydroxymethyl)-7,8-dihydropterin => 6-Hydroxymethyl-7,8-dihydropterin diphosphate. Reaction R03503. No gene is listed for this step.
Step 9: From the product of step 7: 6-(Hydroxymethyl)-7,8-dihydropterin => Dihydropteroate. Reaction R03066. No gene is listed for this step.
Step 10: From the product of step 8: 6-Hydroxymethyl-7,8-dihydropterin diphosphate => Dihydropteroate. Reaction R03067. No gene is listed for this step.
Step 11: Dihydropteroate => Dihydrofolate. ATP + Dihydropteroate + L-Glutamate <=> ADP + Orthophosphate + Dihydrofolate (R02237, EC 6.3.2.17). Catalysed by folylpolyglutamate synthase: 135078028.
Step 12: Dihydrofolate <=> Tetrahydrofolate. Tetrahydrofolate + NAD+ <=> Dihydrofolate + NADH + H+ (R00936, EC 1.5.1.3). Catalysed by dihydrofolate reductase: Dhfr (135084889). Alternatively: Tetrahydrofolate + NADP+ <=> Dihydrofolate + NADPH + H+ (R00939, EC 1.5.1.3). Catalysed by dihydrofolate reductase: Dhfr.

[Molybdenum cofactor biosynthesis, GTP => molybdenum cofactor (module M00880, partly present)]
Step 1: GTP => (8S)-3',8-Cyclo-7,8-dihydroguanosine 5'-triphosphate. GTP + S-Adenosyl-L-methionine + Reduced acceptor <=> (8S)-3',8-Cyclo-7,8-dihydroguanosine 5'-triphosphate + 5'-Deoxyadenosine + L-Methionine + Acceptor (R09394, EC 4.1.99.22). Catalysed by GTP 3',8-cyclase: 135076395.
Step 2: (8S)-3',8-Cyclo-7,8-dihydroguanosine 5'-triphosphate => Precursor Z. Reaction R11372. No gene is listed for this step.
Step 3: Precursor Z => Molybdopterin. Precursor Z + 2 Thiocarboxy-[sulfur-carrier protein] <=> Molybdopterin + 2 Sulfur-carrier protein (R09395, EC 2.8.1.12). Catalysed by molybdopterin synthase catalytic subunit: Mocs2B (135080844).
Step 4: Molybdopterin => Adenylated molybdopterin. ATP + Molybdopterin <=> Diphosphate + Adenylated molybdopterin (R09726, EC 2.7.7.75). Catalysed by gephyrin: cin (135082285).
Step 5: Adenylated molybdopterin => Molybdoenzyme molybdenum cofactor. Adenylated molybdopterin + Molybdate <=> Molybdoenzyme molybdenum cofactor + AMP + H2O (R09735, EC 2.10.1.1). Catalysed by gephyrin: cin.

[Further reactions]
* 7,8-Dihydroneopterin 3'-triphosphate => 6-Carboxy-5,6,7,8-tetrahydropterin. 7,8-Dihydroneopterin 3'-triphosphate + H2O <=> 6-Carboxy-5,6,7,8-tetrahydropterin + Acetaldehyde + Triphosphate (R09959, EC 4.1.2.50). Catalysed by 6-pyruvoyltetrahydropterin/6-carboxytetrahydropterin synthase: purple.
* Dihydrofolate <=> Folate. Dihydrofolate + NAD+ <=> Folate + NADH + H+ (R02235, EC 1.5.1.3). Catalysed by dihydrofolate reductase: Dhfr.
* Folate => Tetrahydrofolate. Tetrahydrofolate + 2 NAD+ <=> Folate + 2 NADH + 2 H+ (R00937, EC 1.5.1.3). Catalysed by dihydrofolate reductase: Dhfr.
* Tetrahydrofolate <=> THF-L-glutamate. ATP + Tetrahydrofolate + L-Glutamate <=> ADP + Orthophosphate + THF-L-glutamate (R00942, EC 6.3.2.17). Catalysed by folylpolyglutamate synthase: 135078028.
* Folate => Tetrahydrofolate. Tetrahydrofolate + 2 NADP+ <=> Folate + 2 NADPH + 2 H+ (R00940, EC 1.5.1.3). Catalysed by dihydrofolate reductase: Dhfr.
* Dihydrofolate <=> Folate. Dihydrofolate + NADP+ <=> Folate + NADPH + H+ (R02236, EC 1.5.1.3). Catalysed by dihydrofolate reductase: Dhfr.
* 6-Pyruvoyltetrahydropterin => 6-Lactoyl-5,6,7,8-tetrahydropterin. 6-Lactoyl-5,6,7,8-tetrahydropterin + NADP+ <=> 6-Pyruvoyltetrahydropterin + NADPH + H+ (R04285, EC 1.1.1.184, 1.1.1.21). Catalysed by aldehyde reductase: 135074495, 135085982, 135086146; carbonyl reductase 1: 135083074, 135084196, 135084241, 135088394.
* 6-Lactoyl-5,6,7,8-tetrahydropterin => Tetrahydrobiopterin. Tetrahydrobiopterin + NADP+ <=> 6-Lactoyl-5,6,7,8-tetrahydropterin + NADPH + H+ (R01813, EC 1.1.1.153). Catalysed by sepiapterin reductase: Sptr.
* Tetrahydrobiopterin => 4a-Hydroxytetrahydrobiopterin. L-Phenylalanine + Tetrahydrobiopterin + Oxygen <=> L-Tyrosine + 4a-Hydroxytetrahydrobiopterin (R07211, EC 1.14.16.1). Catalysed by phenylalanine-4-hydroxylase: 135087010.
* 4a-Hydroxytetrahydrobiopterin => Dihydrobiopterin. 4a-Hydroxytetrahydrobiopterin <=> Dihydrobiopterin + H2O (R04734, EC 4.2.1.96). Catalysed by 4a-hydroxytetrahydrobiopterin dehydratase: Pcd (135080560).
* Dihydrobiopterin <=> Tetrahydrobiopterin. Dihydrobiopterin + NADH + H+ <=> Tetrahydrobiopterin + NAD+ (R01793, EC 1.5.1.34). Catalysed by dihydropteridine reductase: Dhpr (135079740).
* Tetrahydrobiopterin => 4a-Hydroxytetrahydrobiopterin. L-Tyrosine + Tetrahydrobiopterin + Oxygen <=> 3,4-Dihydroxy-L-phenylalanine + 4a-Hydroxytetrahydrobiopterin (R07212, EC 1.14.16.2). Catalysed by tyrosine 3-monooxygenase: ple (135086919).
* Tetrahydrobiopterin => 4a-Hydroxytetrahydrobiopterin. L-Tryptophan + Tetrahydrobiopterin + Oxygen <=> 5-Hydroxy-L-tryptophan + 4a-Hydroxytetrahydrobiopterin (R07213, EC 1.14.16.4). Catalysed by tryptophan 5-monooxygenase: Trhn (135086506).
* Dihydrobiopterin <=> Tetrahydrobiopterin. Dihydrobiopterin + NADPH + H+ <=> Tetrahydrobiopterin + NADP+ (R01794, EC 1.5.1.34). Catalysed by dihydropteridine reductase: Dhpr.
* 7,8-Dihydrobiopterin => Tetrahydrobiopterin. Tetrahydrobiopterin + NADP+ <=> 7,8-Dihydrobiopterin + NADPH + H+ (R11765, EC 1.5.1.3). Catalysed by dihydrofolate reductase: Dhfr.
* Sepiapterin => 7,8-Dihydrobiopterin. 7,8-Dihydrobiopterin + NADP+ <=> Sepiapterin + NADPH + H+ (R02975, EC 1.1.1.153, 1.1.1.184). Catalysed by sepiapterin reductase: Sptr; carbonyl reductase 1: 135083074, 135084196, 135084241, 135088394.
* 6-Pyruvoyltetrahydropterin => 6-(1'-Hydroxy-2'-oxopropyl)-tetrahydropterin. 6-(1'-Hydroxy-2'-oxopropyl)-tetrahydropterin + NADP+ <=> 6-Pyruvoyltetrahydropterin + NADPH + H+ (R11763, EC 1.1.1.153). Catalysed by sepiapterin reductase: Sptr.
* 6-(1'-Hydroxy-2'-oxopropyl)-tetrahydropterin => Tetrahydrobiopterin. Tetrahydrobiopterin + NADP+ <=> 6-(1'-Hydroxy-2'-oxopropyl)-tetrahydropterin + NADPH + H+ (R11764, EC 1.1.1.21). Catalysed by aldehyde reductase: 135074495, 135085982, 135086146.
* Molybdoenzyme molybdenum cofactor => Thio-molybdenum cofactor. Molybdoenzyme molybdenum cofactor + L-Cysteine + Reduced acceptor + H+ <=> Thio-molybdenum cofactor + L-Alanine + H2O + Acceptor (R11583, EC 2.8.1.9). Catalysed by molybdenum cofactor sulfurtransferase: mal (135073864).
* THF-polyglutamate <=> THF-polyglutamate. ATP + THF-polyglutamate(n) + L-Glutamate <=> ADP + Orthophosphate + THF-polyglutamate(n+1) (R04241, EC 6.3.2.17). Catalysed by folylpolyglutamate synthase: 135078028.
* THF-polyglutamate => Tetrahydrofolate. THF-polyglutamate + (n-1) H2O <=> Tetrahydrofolate + (n-1) L-Glutamate (R04242, EC 3.4.19.9). Catalysed by gamma-glutamyl hydrolase: 135077158, 135077159, 135077535.

[Modules complete in this genome]
* Tetrahydrobiopterin biosynthesis, GTP => BH4 (M00842)
